Pathway: SNARE interactions in vesicular transport - Chelonus insularis
KEGG pathway cins04130
Organism: Chelonus insularis (Eukaryotes > Animals > Insects > Hymenoptera)
The steps and any description are KEGG's general ones. This genome's genes are matched to them by orthology.
Class: Genetic Information Processing > Folding, sorting and degradation

## Interactions and regulation (reference wiring, genes placed by orthology)
  nSyb/Syb activates Syx1A.
  Ykt6 activates the complex of Vti1b/Vti1a + Syx7.
  Bet1 activates the complex of Sec22 + Membrin + Syx5.
  Sec22 activates the complex of Sec20 + Syx18.

## Genes
  Syx1A (118073397): syntaxin-1A isoform X1 [K04560]
  Syx7 (118068735): syntaxin-12 [K08488]
  Syx16 (118065026): syntaxin-16 isoform X1 [K08489]
  Syx5 (118069786): syntaxin-5 [K08490]
  Syx18 (118067349): syntaxin-18 [K08492]
  Vti1b (118069241): vesicle transport through interaction with t-SNAREs homolog 1A [K08493]
  Vti1a (118071651): vesicle transport through interaction with t-SNAREs homolog 1A [K08493]
  Gos28 (118072013): Golgi SNAP receptor complex member 1 isoform X1 [K08495]
  Membrin (118068170): Golgi SNAP receptor complex member 2 [K08496]
  Sec20 (118074816): vesicle transport protein SEC20 isoform X1 [K08497]
  Bet1 (118067031): BET1 homolog isoform X1 [K08504]
  nSyb (118066234): vesicle-associated membrane protein 2 isoform X1 [K13504]
  Syb (118066236): vesicle-associated membrane protein 2-like [K13504]
  Vamp7 (118071875): vesicle-associated membrane protein 7 [K08515]
  Ykt6 (118068559): synaptobrevin homolog YKT6 [K08516]
  Sec22 (118070852): vesicle-trafficking protein SEC22b-B [K08517]
